Tyrosine metabolism - Novilysobacter ciconiae
KEGG pathway lcic00350
Organism: Novilysobacter ciconiae (Prokaryotes > Bacteria > other Gammaproteobacteria > Novilysobacter)
Projected from a reference pathway through KEGG orthologs, so not all of it need apply to this organism.
Only part of this genome's gene assignments is listed here.
Class: Metabolism > Amino acid metabolism

Tyrosine degradation, tyrosine => homogentisate (module M00044, complete in this genome)
1. L-Tyrosine <=> 3-(4-Hydroxyphenyl)pyruvate. L-Tyrosine + 2-Oxoglutarate <=> 3-(4-Hydroxyphenyl)pyruvate + L-Glutamate (R00734, EC 2.6.1.1, 2.6.1.57, 2.6.1.9). Catalysed by aspartate aminotransferase: INQ41_02640; histidinol-phosphate aminotransferase: INQ41_05435; aromatic-amino-acid transaminase: INQ41_08165.
2. 3-(4-Hydroxyphenyl)pyruvate => Homogentisate. 3-(4-Hydroxyphenyl)pyruvate + Oxygen <=> Homogentisate + CO2 (R02521, EC 1.13.11.27). Catalysed by 4-hydroxyphenylpyruvate dioxygenase: hppD (INQ41_01640).
3. Homogentisate => 4-Maleylacetoacetate. Homogentisate + Oxygen <=> 4-Maleylacetoacetate (R02519, EC 1.13.11.5). Catalysed by homogentisate 1,2-dioxygenase: INQ41_01645.
4. 4-Maleylacetoacetate <=> 4-Fumarylacetoacetate (R03181, EC 5.2.1.2). Catalysed by maleylacetoacetate isomerase: maiA (INQ41_11165).
5. 4-Fumarylacetoacetate => Acetoacetate + Fumarate. Acetoacetate + Fumarate <=> 4-Fumarylacetoacetate + H2O (R01364, EC 3.7.1.2). Catalysed by fumarylacetoacetate (FAA) hydrolase: INQ41_11170.

Further reactions
Tyramine => 4-Hydroxyphenylacetaldehyde. Tyramine + H2O + Oxygen <=> 4-Hydroxyphenylacetaldehyde + Ammonia + Hydrogen peroxide (R02382, EC 1.4.3.4). Catalysed by monoamine oxidase: INQ41_12685.
3-Fumarylpyruvate => Pyruvate + Fumarate. 3-Fumarylpyruvate + H2O <=> Fumarate + Pyruvate (R01085, EC 3.7.1.20). Catalysed by fumarylpyruvate hydrolase: INQ41_03650.
Dopamine => 3,4-Dihydroxyphenylacetaldehyde. Dopamine + H2O + Oxygen <=> 3,4-Dihydroxyphenylacetaldehyde + Ammonia + Hydrogen peroxide (R04300, EC 1.4.3.4). Catalysed by monoamine oxidase: INQ41_12685.
3-Methoxytyramine => 3-Methoxy-4-hydroxyphenylacetaldehyde. 3-Methoxytyramine + H2O + Oxygen <=> 3-Methoxy-4-hydroxyphenylacetaldehyde + Hydrogen peroxide + Ammonia (R04890, EC 1.4.3.4). Catalysed by monoamine oxidase: INQ41_12685.
L-Noradrenaline => 3,4-Dihydroxymandelaldehyde. L-Noradrenaline + H2O + Oxygen <=> 3,4-Dihydroxymandelaldehyde + Ammonia + Hydrogen peroxide (R02532, EC 1.4.3.4). Catalysed by monoamine oxidase: INQ41_12685.
L-Normetanephrine => 3-Methoxy-4-hydroxyphenylglycolaldehyde. L-Normetanephrine + H2O + Oxygen <=> 3-Methoxy-4-hydroxyphenylglycolaldehyde + Ammonia + Hydrogen peroxide (R04893, EC 1.4.3.4). Catalysed by monoamine oxidase: INQ41_12685.
L-Adrenaline => 3,4-Dihydroxymandelaldehyde. L-Adrenaline + H2O + Oxygen <=> 3,4-Dihydroxymandelaldehyde + Methylamine + Hydrogen peroxide (R02919, EC 1.4.3.4). Catalysed by monoamine oxidase: INQ41_12685.
L-Metanephrine => 3-Methoxy-4-hydroxyphenylglycolaldehyde. L-Metanephrine + H2O + Oxygen <=> 3-Methoxy-4-hydroxyphenylglycolaldehyde + Hydrogen peroxide + Methylamine (R04894, EC 1.4.3.4). Catalysed by monoamine oxidase: INQ41_12685.
3,4-Dihydroxyphenylethyleneglycol <=> 3,4-Dihydroxymandelaldehyde. 3,4-Dihydroxyphenylethyleneglycol + NAD+ <=> 3,4-Dihydroxymandelaldehyde + NADH + H+ (R04880, EC 1.1.1.1). Catalysed by S-(hydroxymethyl)glutathione dehydrogenase / alcohol dehydrogenase: INQ41_02005.

Other genes on the map
INQ41_11280: pyridoxal-dependent decarboxylase [K22330; EC 4.1.1.25]

Modules complete in this genome
Tyrosine degradation, tyrosine => homogentisate (M00044)
